# Fatty acid elongation - Methanobrevibacter olleyae
KEGG pathway mol00062
Organism: Methanobrevibacter olleyae (Prokaryotes > Archaea > Methanobacteriota > Methanobrevibacter)
The steps and any description are KEGG's general ones. This genome's genes are matched to them by orthology.
Class: Metabolism > Lipid metabolism

Reactions
3-Oxoacyl-CoA <=> (3S)-3-Hydroxyacyl-CoA. (3S)-3-Hydroxyacyl-CoA + NAD+ <=> 3-Oxoacyl-CoA + NADH + H+ (R01778, EC 1.1.1.35). Catalysed by 3-hydroxyacyl-CoA dehydrogenase: YLM1_0538.
3-Oxohexanoyl-CoA <=> (S)-Hydroxyhexanoyl-CoA. (S)-Hydroxyhexanoyl-CoA + NAD+ <=> 3-Oxohexanoyl-CoA + NADH + H+ (R04748, EC 1.1.1.35). Catalysed by 3-hydroxyacyl-CoA dehydrogenase: YLM1_0538.
3-Oxooctanoyl-CoA <=> (S)-3-Hydroxyoctanoyl-CoA. (S)-3-Hydroxyoctanoyl-CoA + NAD+ <=> 3-Oxooctanoyl-CoA + NADH + H+ (R04745, EC 1.1.1.35). Catalysed by 3-hydroxyacyl-CoA dehydrogenase: YLM1_0538.
3-Oxodecanoyl-CoA <=> (S)-Hydroxydecanoyl-CoA. (S)-Hydroxydecanoyl-CoA + NAD+ <=> 3-Oxodecanoyl-CoA + NADH + H+ (R04743, EC 1.1.1.35). Catalysed by 3-hydroxyacyl-CoA dehydrogenase: YLM1_0538.
3-Oxododecanoyl-CoA <=> (S)-3-Hydroxydodecanoyl-CoA. (S)-3-Hydroxydodecanoyl-CoA + NAD+ <=> 3-Oxododecanoyl-CoA + NADH + H+ (R04741, EC 1.1.1.35). Catalysed by 3-hydroxyacyl-CoA dehydrogenase: YLM1_0538.
3-Oxotetradecanoyl-CoA <=> (S)-3-Hydroxytetradecanoyl-CoA. (S)-3-Hydroxytetradecanoyl-CoA + NAD+ <=> 3-Oxotetradecanoyl-CoA + NADH (R04739, EC 1.1.1.35). Catalysed by 3-hydroxyacyl-CoA dehydrogenase: YLM1_0538.
3-Oxopalmitoyl-CoA <=> (S)-3-Hydroxyhexadecanoyl-CoA. (S)-3-Hydroxyhexadecanoyl-CoA + NAD+ <=> 3-Oxopalmitoyl-CoA + NADH + H+ (R04737, EC 1.1.1.35). Catalysed by 3-hydroxyacyl-CoA dehydrogenase: YLM1_0538.
